# Streptomycin biosynthesis - Herbaspirillum rubrisubalbicans
KEGG pathway hrb00521
Organism: Herbaspirillum rubrisubalbicans (Prokaryotes > Bacteria > Betaproteobacteria > Herbaspirillum)
Projected from a reference pathway through KEGG orthologs, so not all of it need apply to this organism.
Class: Metabolism > Biosynthesis of other secondary metabolites

Streptomycin is an aminocyclitol-aminoglycoside antibiotic produced by Streptomyces griseus. Streptomycin consists of aminocyclitol (streptidine), 6-deoxyhexose (streptose), and N-methyl-L-glucosamine moieties, which are formed by independent biosynthetic pathways. All of the moieties are derived from D-glucose. The streptidine moiety is synthesized via myo-inositol, which is then oxidized at C-1 and transaminated to give scyllo-inosamine. After phosphorylation, the compound is transamidinated by arginine. The same procedure is repeated at the C-3 position. The streptose moiety is made from D-glucose via a dTDP-glucose pathway. The exact biosynthetic route for the N-methyl-L-glucosamine moiety is unknown, though the biosynthetic gene cluster have been proposed.

## dTDP-L-Rha biosynthesis, Glc-1P => dTDP-L-Rha (module M00793, complete in this genome)
(1) D-Glucose 1-phosphate => dTDP-glucose. dTTP + D-Glucose 1-phosphate <=> Diphosphate + dTDP-glucose (R02328, EC 2.7.7.24). Catalysed by glucose-1-phosphate thymidylyltransferase: rmlA (Hrubri_4301).
(2) dTDP-glucose => dTDP-4-oxo-6-deoxy-D-glucose. dTDP-glucose <=> dTDP-4-oxo-6-deoxy-D-glucose + H2O (R06513, EC 4.2.1.46). Catalysed by dTDP-glucose 4,6-dehydratase: rfbB (Hrubri_4300), rfbB (Hrubri_4312).
(3) dTDP-4-oxo-6-deoxy-D-glucose <=> dTDP-4-dehydro-beta-L-rhamnose (R06514, EC 5.1.3.13). Catalysed by dTDP-4-dehydrorhamnose 3,5-epimerase: rfbC (Hrubri_4302), rfbC (Hrubri_4306).
(4) dTDP-4-dehydro-beta-L-rhamnose => dTDP-L-rhamnose. dTDP-L-rhamnose + NADP+ <=> dTDP-4-dehydro-beta-L-rhamnose + NADPH + H+ (R02777, EC 1.1.1.133). Catalysed by dTDP-4-dehydrorhamnose reductase: rmlD (Hrubri_4303).

## Further reactions
* D-Glucose 1-phosphate <=> D-Glucose 6-phosphate (R08639, EC 5.4.2.2). Catalysed by phosphoglucomutase: pgm (Hrubri_2753); phosphomannomutase / phosphoglucomutase: cpsG (Hrubri_0470).
* 1D-myo-Inositol 3-phosphate => myo-Inositol. 1D-myo-Inositol 3-phosphate + H2O <=> myo-Inositol + Orthophosphate (R01187, EC 3.1.3.25). Catalysed by myo-inositol-1(or 4)-monophosphatase: suhB (Hrubri_1592).
* D-Glucose => D-Glucose 6-phosphate. ATP + D-Glucose <=> ADP + D-Glucose 6-phosphate (R00299, EC 2.7.1.2). Catalysed by glucokinase: glk (Hrubri_3547).

## Modules complete in this genome
* dTDP-L-Rha biosynthesis, Glc-1P => dTDP-L-Rha (M00793)
